Triosephosphate isomerase (TPI1, UniProt Q5E956)

Organism: Bos taurus
EC: 5.3.1.1
Copies in the complex: 2

Reactions catalysed
Dihydroxyacetone phosphate <=> D-Glyceraldehyde 3-phosphate